LPS lipid A biosynthesis in Halomonas elongata DSM 2581

Class: Bacterial outer membrane biogenesis. Proteins placed by automatic annotation (unreviewed entries).

Member: glucosamine-1-phosphate N-acetyltransferase (EC 2.3.1.157); UDP-N-acetylglucosamine diphosphorylase (EC 2.7.7.23). Genes: glmU (HELO_4436, E1VCF0)
  alpha-D-glucosamine 1-phosphate + acetyl-CoA = N-acetyl-alpha-D-glucosamine 1-phosphate + CoA + H(+) [RHEA:13725]
  N-acetyl-alpha-D-glucosamine 1-phosphate + UTP + H(+) = UDP-N-acetyl-alpha-D-glucosamine + diphosphate [RHEA:13509]
Member: UDP-3-O-(3-hydroxymyristoyl)glucosamine N-acyltransferase (EC 2.3.1.191). Genes: lpxD (HELO_3794, E1V8M2)
  a UDP-3-O-[(3R)-3-hydroxyacyl]-alpha-D-glucosamine + a (3R)-hydroxyacyl-[ACP] = a UDP-2-N,3-O-bis[(3R)-3-hydroxyacyl]-alpha-D-glucosamine + holo-[ACP] + H(+) [RHEA:53836]
Member: lipid-A-disaccharide synthase (EC 2.4.1.182). Genes: lpxB (HELO_3791, E1V8L9)
  a lipid X + a UDP-2-N,3-O-bis[(3R)-3-hydroxyacyl]-alpha-D-glucosamine = a lipid A disaccharide + UDP + H(+) [RHEA:67828]
